Organism: Punica granatum
Source: MapMan bin assignment (PLAZA 5.0)

Dodecenoyl-CoA isomerase (4):
PGR031G0448, PGR044G0149, PGR044G0512, PGR044G2295

Dienoyl-CoA isomerase (1):
PGR119G1868

Dienoyl-CoA reductase (2):
PGR031G2340, PGR004G2417

Acyl-CoA thioesterase (1):
PGR102G3338

MapMan bin: Lipid metabolism > lipid degradation > fatty acid degradation > auxiliary degradation activities
Identifier: 5.7.3.5
Parent bin: Lipid metabolism > lipid degradation > fatty acid degradation
Child terms with annotated genes: Lipid metabolism > lipid degradation > fatty acid degradation > auxiliary degradation activities > dodecenoyl-CoA isomerase (4); Lipid metabolism > lipid degradation > fatty acid degradation > auxiliary degradation activities > dienoyl-CoA isomerase (1); Lipid metabolism > lipid degradation > fatty acid degradation > auxiliary degradation activities > dienoyl-CoA reductase (2); Lipid metabolism > lipid degradation > fatty acid degradation > auxiliary degradation activities > acyl-CoA thioesterase (1)
